L-serine biosynthesis in Natronorubrum halalkaliphilum

Class: Amino-acid biosynthesis. Proteins placed by automatic annotation (unreviewed entries).

Sub-pathway: L-serine from 3-phospho-D-glycerate
Step 1 of 3: phosphoglycerate dehydrogenase (EC 1.1.1.95). Genes: GS429_05370 (A0A6B0VL39)
  (2R)-3-phosphoglycerate + NAD(+) = 3-phosphooxypyruvate + NADH + H(+) [RHEA:12641]

Not placed at a step:
Other members. Genes: serB (GS429_05415, A0A6B0VI23)
